A KEGG organism pathway
Organism: Desulfomonile tiedjei (Prokaryotes > Bacteria > Thermodesulfobacteriota > Desulfomonile)
The steps and any description are KEGG's general ones. This genome's genes are matched to them by orthology.

[Reaction sequence 1]
Step 1: 5-(2-Hydroxyethyl)-4-methylthiazole => 4-Methyl-5-(2-phosphooxyethyl)thiazole. ATP + 5-(2-Hydroxyethyl)-4-methylthiazole <=> ADP + 4-Methyl-5-(2-phosphooxyethyl)thiazole (R04448, EC 2.7.1.50). Catalysed by hydroxyethylthiazole kinase: Desti_3690.
Step 2: New starting compound: 4-Amino-5-hydroxymethyl-2-methylpyrimidine => 4-Amino-2-methyl-5-(phosphooxymethyl)pyrimidine. ATP + 4-Amino-5-hydroxymethyl-2-methylpyrimidine <=> ADP + 4-Amino-2-methyl-5-(phosphooxymethyl)pyrimidine (R03471, EC 2.7.1.49). Catalysed by hydroxymethylpyrimidine kinase / phosphomethylpyrimidine kinase / thiamine-phosphate diphosphorylase: Desti_1539.
Step 3: 4-Amino-2-methyl-5-(phosphooxymethyl)pyrimidine => 4-Amino-5-hydroxymethyl-2-methylpyrimidine diphosphate. ATP + 4-Amino-2-methyl-5-(phosphooxymethyl)pyrimidine <=> ADP + 4-Amino-5-hydroxymethyl-2-methylpyrimidine diphosphate (R04509, EC 2.7.4.7). Catalysed by hydroxymethylpyrimidine kinase / phosphomethylpyrimidine kinase / thiamine-phosphate diphosphorylase: Desti_1539.
Step 4: 4-Amino-5-hydroxymethyl-2-methylpyrimidine diphosphate + 4-Methyl-5-(2-phosphooxyethyl)thiazole => Thiamin monophosphate. 4-Amino-5-hydroxymethyl-2-methylpyrimidine diphosphate + 4-Methyl-5-(2-phosphooxyethyl)thiazole <=> Diphosphate + Thiamin monophosphate (R03223, EC 2.5.1.3). Catalysed by thiamine-phosphate pyrophosphorylase: Desti_3689; hydroxymethylpyrimidine kinase / phosphomethylpyrimidine kinase / thiamine-phosphate diphosphorylase: Desti_1539.

[Reaction sequence 2 (genes listed for only part of it)]
Step 1: Sulfur-carrier protein => Adenylyl-[sulfur-carrier protein]. Reaction R07459. No gene is listed for this step.
Step 2: Adenylyl-[sulfur-carrier protein] => Thiocarboxy-[sulfur-carrier protein]. Reaction R07461. No gene is listed for this step.
Step 3: New starting compound: L-Tyrosine => Iminoglycine. L-Tyrosine + S-Adenosyl-L-methionine + Reduced acceptor <=> Iminoglycine + 4-Cresol + 5'-Deoxyadenosine + L-Methionine + Acceptor (R10246, EC 4.1.99.19). Catalysed by 2-iminoacetate synthase: Desti_5158.
Step 4: 1-Deoxy-D-xylulose 5-phosphate + Iminoglycine + Thiocarboxy-[sulfur-carrier protein] => 2-[(2R,5Z)-2-Carboxy-4-methylthiazol-5(2H)-ylidene]ethyl phosphate. Reaction R10247. No gene is listed for this step.
Step 5: 2-[(2R,5Z)-2-Carboxy-4-methylthiazol-5(2H)-ylidene]ethyl phosphate => 2-(2-Carboxy-4-methylthiazol-5-yl)ethyl phosphate. Reaction R09977. No gene is listed for this step.
Step 6: New starting compound: Aminoimidazole ribotide => 4-Amino-2-methyl-5-(phosphooxymethyl)pyrimidine. Aminoimidazole ribotide + S-Adenosyl-L-methionine <=> 4-Amino-2-methyl-5-(phosphooxymethyl)pyrimidine + 5'-Deoxyadenosine + L-Methionine + Formate + CO (R03472, EC 4.1.99.17). Catalysed by phosphomethylpyrimidine synthase: Desti_0757, Desti_4402, Desti_5563.
Step 7: 4-Amino-2-methyl-5-(phosphooxymethyl)pyrimidine => 4-Amino-5-hydroxymethyl-2-methylpyrimidine diphosphate. Reaction R04509 (Desti_1539), as in step 3 of reaction sequence 1.
Step 8: 4-Amino-5-hydroxymethyl-2-methylpyrimidine diphosphate + 2-(2-Carboxy-4-methylthiazol-5-yl)ethyl phosphate => Thiamin monophosphate. 4-Amino-5-hydroxymethyl-2-methylpyrimidine diphosphate + 2-(2-Carboxy-4-methylthiazol-5-yl)ethyl phosphate <=> Thiamin monophosphate + Diphosphate + CO2 (R10712, EC 2.5.1.3). Catalysed by thiamine-phosphate pyrophosphorylase: Desti_3689; hydroxymethylpyrimidine kinase / phosphomethylpyrimidine kinase / thiamine-phosphate diphosphorylase: Desti_1539.
Step 9: Thiamin monophosphate => Thiamin diphosphate. ATP + Thiamin monophosphate <=> ADP + Thiamin diphosphate (R00617, EC 2.7.4.16). Catalysed by thiamine-monophosphate kinase: Desti_1392.

[Further reactions]
  Thiamin monophosphate => Thiamine. Thiamin monophosphate + H2O <=> Thiamine + Orthophosphate (R02135, EC 3.1.3.1). Catalysed by alkaline phosphatase: Desti_0956.
  Thiamin diphosphate => Thiamin triphosphate. Thiamin diphosphate + ADP <=> Thiamin triphosphate + AMP (R11319, EC 2.7.4.3). Catalysed by adenylate kinase: Desti_5283.
  D-Glyceraldehyde 3-phosphate + Pyruvate => 1-Deoxy-D-xylulose 5-phosphate. Pyruvate + D-Glyceraldehyde 3-phosphate <=> 1-Deoxy-D-xylulose 5-phosphate + CO2 (R05636, EC 2.2.1.7). Catalysed by 1-deoxy-D-xylulose-5-phosphate synthase: Desti_1492.
  [Enzyme]-cysteine + L-Cysteine => [Enzyme]-S-sulfanylcysteine. [Enzyme]-cysteine + L-Cysteine <=> [Enzyme]-S-sulfanylcysteine + L-Alanine (R07460, EC 2.8.1.7). Catalysed by cysteine desulfurase: Desti_2988, Desti_4182, Desti_4732.

This pathway is Thiamine metabolism - Desulfomonile tiedjei.
KEGG pathway dti00730
Class: Metabolism > Metabolism of cofactors and vitamins

[Modules complete in this genome]
  Thiamine salvage pathway, HMP/HET => TMP (M00899)
